N-acetylneuraminate degradation in Thiemannella venezuelensis

Class: Amino-sugar metabolism. Proteins placed by automatic annotation (unreviewed entries).

Sub-pathway: D-fructose 6-phosphate from N-acetylneuraminate
Step 3 of 5: N-acylglucosamine-6-phosphate 2-epimerase (EC 5.1.3.9). Genes: nanE (FHS22_000838, A0A841CUQ8)
  an N-acyl-D-glucosamine 6-phosphate = an N-acyl-D-mannosamine 6-phosphate [RHEA:23932]
